# D-Allulose Degradation (SMP0344564, PW350303)

Organism: Roseburia inulinivorans DSM 16841
Category: Metabolite Pathway / Metabolic
Propagated by homology from SMP0000845

## Summary
D-allose can be used as source of carbon for E.coli. D-allose is imported into E.coli by D-allose ABC transporter without phosphorylation. Allose-6-phosphate isomerase and allulose-6-phosphate 3-epimerase catalyze the remaining reactions resulting in D-allulose 6 phosphate and Beta-D-fructofuranose 6-phosphate respectively. Once Beta D fructofuranose 6-phosphate is synthesized, it can be used in the glycolysis and pyruvatedehydrogenase pathway.

## Proteins
Glucokinase; Ribose-5-phosphate isomerase B; Ribulose-phosphate 3-epimerase; Pyruvate dehydrogenase

## Genes in the diagram
ROSEINA2194_03984, rpiB, rpe, ROSEINA2194_01968, ROSEINA2194_01969, ROSEINA2194_01967

## Compounds and other labels in the diagram
Adenosine diphosphate; Adenosine triphosphate; aldehydo-D-allose 6-phosphate; Amino acid; D-allopyranose; D-allulose 6-phosphate; Hydrogen Ion; Phosphate; Protein; Water; β-D-fructofuranose 6-phosphate